A KEGG organism pathway
Organism: Ralstonia mannitolilytica (Prokaryotes > Bacteria > Betaproteobacteria > Ralstonia)
Derived from the reference map by orthology, which does not show that the pathway is active here.

Reactions:
  L-Asparagine => L-Aspartate. L-Asparagine + H2O <=> L-Aspartate + Ammonia (R00485, EC 3.5.1.1). Catalysed by L-asparaginase: TK49_10680; L-asparaginase / beta-aspartyl-peptidase: TK49_11030.
  3-Cyano-L-alanine => gamma-Glutamyl-beta-cyanoalanine. 3-Cyano-L-alanine + L-Glutamate <=> gamma-Glutamyl-beta-cyanoalanine + H2O (R03970, EC 2.3.2.2). Catalysed by gamma-glutamyltranspeptidase / glutathione hydrolase: TK49_15705.
  3-Aminopropiononitrile => gamma-Glutamyl-beta-aminopropiononitrile. 3-Aminopropiononitrile + L-Glutamate <=> gamma-Glutamyl-beta-aminopropiononitrile + H2O (R03971, EC 2.3.2.2). Catalysed by gamma-glutamyltranspeptidase / glutathione hydrolase: TK49_15705.
  Glycine <=> L-Serine. 5,10-Methylenetetrahydrofolate + Glycine + H2O <=> Tetrahydrofolate + L-Serine (R00945, EC 2.1.2.1). Catalysed by glycine hydroxymethyltransferase: glyA (TK49_08325).

Compounds on the reference map, across all species:
Ammonia; Glycine; L-Aspartate; L-Serine; L-Phenylalanine; L-Tyrosine; L-Cysteine; L-Asparagine; L-Valine; Glutamate; L-Isoleucine; Formamide; Mandelonitrile; Prunasin; Hydrogen cyanide; Alanine; Linamarin; 3-Cyano-L-alanine; Acetone cyanohydrin; N-Hydroxy-L-tyrosine; (E)-2-Methylpropanal oxime; (S)-4-Hydroxymandelonitrile; (E)-4-Hydroxyphenylacetaldoxime; Dhurrin; 3-Aminopropiononitrile; gamma-Glutamyl-beta-cyanoalanine; alpha-Aminopropiononitrile; gamma-Amino-gamma-cyanobutanoate; gamma-Glutamyl-beta-aminopropiononitrile; Amygdalin; Lotaustralin; N,N-Dihydroxy-L-tyrosine; Phenylacetonitrile; (Z)-Phenylacetaldehyde oxime; (2R)-2-Hydroxy-2-methylbutanenitrile; (E)-2-Methylbutanal oxime; N-Hydroxy-L-phenylalanine; (E)-Phenylacetaldoxime; N,N-Dihydroxy-L-phenylalanine; N-Hydroxy-L-isoleucine; N,N-Dihydroxy-L-isoleucine; (Z)-2-Methylbutanal oxime; N-Hydroxy-L-valine; N,N-Dihydroxy-L-valine; (Z)-2-Methylpropanal oxime

The pathway described above: Cyanoamino acid metabolism - Ralstonia mannitolilytica
KEGG pathway rmn00460
Class: Metabolism > Metabolism of other amino acids

Related pathways:
  Alanine, aspartate and glutamate metabolism; Glycine, serine and threonine metabolism; Cysteine and methionine metabolism; Valine, leucine and isoleucine biosynthesis; Tyrosine metabolism; Phenylalanine metabolism; beta-Alanine metabolism; Selenocompound metabolism; D-Amino acid metabolism; Glutathione metabolism; Nitrogen metabolism
